(R,R)-butane-2,3-diol biosynthesis in Weissella minor

Class: Polyol metabolism. Proteins placed by automatic annotation (unreviewed entries).

Sub-pathway: (R,R)-butane-2,3-diol from pyruvate
Step 2 of 3: acetolactate decarboxylase (EC 4.1.1.5). Genes: IV67_GL001270 (A0A0R2JKK5)
  (2S)-2-acetolactate + H(+) = (R)-acetoin + CO2 [RHEA:21580]
